Protoheme biosynthesis in Staphylococcus saccharolyticus

Class: Porphyrin-containing compound metabolism. Proteins placed by automatic annotation (unreviewed entries).

Member: coproporphyrinogen III oxidase (coproporphyrin-forming) (EC 1.3.3.15). Genes: hemY (NCTC11807_01217, A0A380H3Y6)
  coproporphyrinogen III + 3 O2 = coproporphyrin III + 3 H2O2 [RHEA:43436]
Member: coproporphyrin ferrochelatase (EC 4.99.1.9). Genes: hemH (NCTC11807_01216, A0A380H5D2)
  Fe-coproporphyrin III + 2 H(+) = coproporphyrin III + Fe(2+) [RHEA:49572]
